MapMan bin: RNA biosynthesis > RNA polymerase II-dependent transcription > transcription initiation > TFIIe basal transcription factor heterodimer > subunit beta
Species: Zea mays
Database: MapMan bin assignment (PLAZA 5.0)
Identifier: 15.3.3.3.2
Parent bin: RNA biosynthesis > RNA polymerase II-dependent transcription > transcription initiation > TFIIe basal transcription factor heterodimer

Genes assigned to this bin (2):
- LOC100192795 (uncharacterized LOC100192795)
- Zm00001eb268290
